Transport, extracellular in Lachnospiraceae nov ERR1022342 (part 1 of 2)
Subsystem of AGORA2 Lachnospiraceae nov ERR1022342, a genome-scale metabolic model of Lachnospiraceae nov ERR1022342, version 2.01. It holds 107 reactions and 99 genes.
Reactions are grouped by the subsystem they have in other AGORA2 strains.

reaction | equation | compartment | EC | gene rule | PMID
ACGApts: N-Acetyl-D-glucosamine transport via PEP:Pyr PTS | N-acetyl-D-glucosamine [extracellular] + Phosphoenolpyruvate [cytoplasm] → N-acetyl-D-glucosamine 6-phosphate(2-) [cytoplasm] + Pyruvate [cytoplasm] | several | 2.7.1.69 | (ERR1022342.contigs.RAST.CDS.3253 or ERR1022342.contigs.RAST.CDS.3252) and ERR1022342.contigs.RAST.CDS.3258 and (ERR1022342.contigs.RAST.CDS.3253 or ERR1022342.contigs.RAST.CDS.3252) and ERR1022342.contigs.RAST.CDS.3257 | -
ACtr: acetate transporter | Acetate [extracellular] ⇌ Acetate [cytoplasm] | several | - | - | -
ADOCBLabc: Adenosylcobalamin transport via ABC system | Adenosylcobalamin [extracellular] + ATP [cytoplasm] + Water [cytoplasm] → Adenosylcobalamin [cytoplasm] + ADP [cytoplasm] + proton [cytoplasm] + hydrogenphosphate [cytoplasm] | several | - | ERR1022342.contigs.RAST.CDS.1262 and ERR1022342.contigs.RAST.CDS.1264 and ERR1022342.contigs.RAST.CDS.1263 | -
ALAASPabc: L-alanyl-L-aspartate transport via ABC system | L-alanyl-L-aspartate [extracellular] + ATP [cytoplasm] + Water [cytoplasm] → ADP [cytoplasm] + L-alanyl-L-aspartate [cytoplasm] + proton [cytoplasm] + hydrogenphosphate [cytoplasm] | several | - | ERR1022342.contigs.RAST.CDS.2084 or ERR1022342.contigs.RAST.CDS.1394 or ERR1022342.contigs.RAST.CDS.2409 or ERR1022342.contigs.RAST.CDS.2082 or ERR1022342.contigs.RAST.CDS.1396 or ERR1022342.contigs.RAST.CDS.2083 or ERR1022342.contigs.RAST.CDS.1393 or ERR1022342.contigs.RAST.CDS.2440 or ERR1022342.contigs.RAST.CDS.2437 or ERR1022342.contigs.RAST.CDS.1392 or ERR1022342.contigs.RAST.CDS.2085 or ERR1022342.contigs.RAST.CDS.2406 | -
ALAGLNabc: L-alanyl-L-glutamine transport via ABC system | L-alanyl-L-glutamine [extracellular] + ATP [cytoplasm] + Water [cytoplasm] → ADP [cytoplasm] + L-alanyl-L-glutamine [cytoplasm] + proton [cytoplasm] + hydrogenphosphate [cytoplasm] | several | - | ERR1022342.contigs.RAST.CDS.2084 or ERR1022342.contigs.RAST.CDS.2409 or ERR1022342.contigs.RAST.CDS.1394 or ERR1022342.contigs.RAST.CDS.1396 or ERR1022342.contigs.RAST.CDS.2082 or ERR1022342.contigs.RAST.CDS.2440 or ERR1022342.contigs.RAST.CDS.2083 or ERR1022342.contigs.RAST.CDS.1393 or ERR1022342.contigs.RAST.CDS.2437 or ERR1022342.contigs.RAST.CDS.2406 or ERR1022342.contigs.RAST.CDS.2085 or ERR1022342.contigs.RAST.CDS.1392 | -
ALAGLUabc: L-alanyl-L-glutamate transport via ABC system | L-alanyl-L-glutamate [extracellular] + ATP [cytoplasm] + Water [cytoplasm] → ADP [cytoplasm] + L-alanyl-L-glutamate [cytoplasm] + proton [cytoplasm] + hydrogenphosphate [cytoplasm] | several | - | ERR1022342.contigs.RAST.CDS.2084 or ERR1022342.contigs.RAST.CDS.1394 or ERR1022342.contigs.RAST.CDS.2409 or ERR1022342.contigs.RAST.CDS.1396 or ERR1022342.contigs.RAST.CDS.2082 or ERR1022342.contigs.RAST.CDS.1393 or ERR1022342.contigs.RAST.CDS.2083 or ERR1022342.contigs.RAST.CDS.2440 or ERR1022342.contigs.RAST.CDS.2437 or ERR1022342.contigs.RAST.CDS.2406 or ERR1022342.contigs.RAST.CDS.2085 or ERR1022342.contigs.RAST.CDS.1392 | -
ALAGLYabc: L-alanylglycine transport via ABC system | L-alanylglycine [extracellular] + ATP [cytoplasm] + Water [cytoplasm] → ADP [cytoplasm] + L-alanylglycine [cytoplasm] + proton [cytoplasm] + hydrogenphosphate [cytoplasm] | several | - | ERR1022342.contigs.RAST.CDS.2084 or ERR1022342.contigs.RAST.CDS.2409 or ERR1022342.contigs.RAST.CDS.1394 or ERR1022342.contigs.RAST.CDS.1396 or ERR1022342.contigs.RAST.CDS.2082 or ERR1022342.contigs.RAST.CDS.2083 or ERR1022342.contigs.RAST.CDS.1393 or ERR1022342.contigs.RAST.CDS.2440 or ERR1022342.contigs.RAST.CDS.2437 or ERR1022342.contigs.RAST.CDS.2406 or ERR1022342.contigs.RAST.CDS.2085 or ERR1022342.contigs.RAST.CDS.1392 | -
ALAHISabc: L-alanyl-L-histidine transport via ABC system | L-alanyl-L-histidine [extracellular] + ATP [cytoplasm] + Water [cytoplasm] → ADP [cytoplasm] + L-alanyl-L-histidine [cytoplasm] + proton [cytoplasm] + hydrogenphosphate [cytoplasm] | several | - | ERR1022342.contigs.RAST.CDS.2084 or ERR1022342.contigs.RAST.CDS.1394 or ERR1022342.contigs.RAST.CDS.2409 or ERR1022342.contigs.RAST.CDS.1396 or ERR1022342.contigs.RAST.CDS.2082 or ERR1022342.contigs.RAST.CDS.2440 or ERR1022342.contigs.RAST.CDS.1393 or ERR1022342.contigs.RAST.CDS.2083 or ERR1022342.contigs.RAST.CDS.2437 or ERR1022342.contigs.RAST.CDS.2406 or ERR1022342.contigs.RAST.CDS.2085 or ERR1022342.contigs.RAST.CDS.1392 | -
ALALEUabc: L-alanyl-L-leucine transport via ABC system | L-alanyl-L-leucine [extracellular] + ATP [cytoplasm] + Water [cytoplasm] → ADP [cytoplasm] + L-alanyl-L-leucine [cytoplasm] + proton [cytoplasm] + hydrogenphosphate [cytoplasm] | several | - | ERR1022342.contigs.RAST.CDS.2084 or ERR1022342.contigs.RAST.CDS.2409 or ERR1022342.contigs.RAST.CDS.1394 or ERR1022342.contigs.RAST.CDS.2082 or ERR1022342.contigs.RAST.CDS.1396 or ERR1022342.contigs.RAST.CDS.2083 or ERR1022342.contigs.RAST.CDS.1393 or ERR1022342.contigs.RAST.CDS.2440 or ERR1022342.contigs.RAST.CDS.2437 or ERR1022342.contigs.RAST.CDS.2406 or ERR1022342.contigs.RAST.CDS.1392 or ERR1022342.contigs.RAST.CDS.2085 | -
ALATHRabc: L-alanyl-L-threonine transport via ABC system | L-alanyl-L-threonine [extracellular] + ATP [cytoplasm] + Water [cytoplasm] → ADP [cytoplasm] + L-alanyl-L-threonine [cytoplasm] + proton [cytoplasm] + hydrogenphosphate [cytoplasm] | several | - | ERR1022342.contigs.RAST.CDS.2084 or ERR1022342.contigs.RAST.CDS.2409 or ERR1022342.contigs.RAST.CDS.1394 or ERR1022342.contigs.RAST.CDS.1396 or ERR1022342.contigs.RAST.CDS.2082 or ERR1022342.contigs.RAST.CDS.2440 or ERR1022342.contigs.RAST.CDS.2083 or ERR1022342.contigs.RAST.CDS.1393 or ERR1022342.contigs.RAST.CDS.2437 or ERR1022342.contigs.RAST.CDS.2406 or ERR1022342.contigs.RAST.CDS.1392 or ERR1022342.contigs.RAST.CDS.2085 | -
ARBTpts: arbutin transport via PEP:Pyr PTS | Arbutin [extracellular] + Phosphoenolpyruvate [cytoplasm] → Arbutin 6-phosphate [cytoplasm] + Pyruvate [cytoplasm] | several | - | unknown gene and ERR1022342.contigs.RAST.CDS.3258 and ERR1022342.contigs.RAST.CDS.3257 and unknown genes | -
ARBabc: L-arabinose transport via ABC system | L-arabinose [extracellular] + ATP [cytoplasm] + Water [cytoplasm] → ADP [cytoplasm] + L-arabinose [cytoplasm] + proton [cytoplasm] + hydrogenphosphate [cytoplasm] | several | 3.6.3.17 | ((ERR1022342.contigs.RAST.CDS.2684 or ERR1022342.contigs.RAST.CDS.907) and (ERR1022342.contigs.RAST.CDS.2759 or ERR1022342.contigs.RAST.CDS.2685) and ERR1022342.contigs.RAST.CDS.2686) or ERR1022342.contigs.RAST.CDS.2627 or ERR1022342.contigs.RAST.CDS.491 or ERR1022342.contigs.RAST.CDS.490 or unknown genes and ERR1022342.contigs.RAST.CDS.2987) or ERR1022342.contigs.RAST.CDS.489 | -
BTNabc: Biotin transport via ABC system | ATP [cytoplasm] + Biotin [extracellular] + Water [cytoplasm] → ADP [cytoplasm] + Biotin [cytoplasm] + proton [cytoplasm] + hydrogenphosphate [cytoplasm] | several | - | ERR1022342.contigs.RAST.CDS.635 | -
CAt4i: Calcium transport via proton antiport, irreversible | calcium(2+) [extracellular] + proton [cytoplasm] → calcium(2+) [cytoplasm] + proton [extracellular] | several | - | - | -
CBL1abc: Cob(1)alamin transport via ABC system | ATP [cytoplasm] + Cob(I)alamin [extracellular] + Water [cytoplasm] → ADP [cytoplasm] + Cob(I)alamin [cytoplasm] + proton [cytoplasm] + hydrogenphosphate [cytoplasm] | several | 3.6.3.33 | ERR1022342.contigs.RAST.CDS.1263 and ERR1022342.contigs.RAST.CDS.1262 and unknown gene and ERR1022342.contigs.RAST.CDS.1264 | -
CBL2abc: Cob(II)alamin transport via ABC system | ATP [cytoplasm] + Cob(II)alamin [extracellular] + Water [cytoplasm] → ADP [cytoplasm] + Cob(II)alamin [cytoplasm] + proton [cytoplasm] + hydrogenphosphate [cytoplasm] | several | - | ERR1022342.contigs.RAST.CDS.1262 and ERR1022342.contigs.RAST.CDS.1264 and ERR1022342.contigs.RAST.CDS.1263 | -
CD2abc1: cadmium transport out via ABC system | ATP [cytoplasm] + Cadmium [cytoplasm] + Water [cytoplasm] → ADP [cytoplasm] + Cadmium [extracellular] + proton [cytoplasm] + hydrogenphosphate [cytoplasm] | several | 3.6.3.3, 3.6.3.46 | ERR1022342.contigs.RAST.CDS.1492 or ERR1022342.contigs.RAST.CDS.2330 or ERR1022342.contigs.RAST.CDS.1258 or ERR1022342.contigs.RAST.CDS.1260 | -
CGLYabc: L-cysteinylglycine transport via ABC system | ATP [cytoplasm] + L-cysteinylglycine [extracellular] + Water [cytoplasm] → ADP [cytoplasm] + L-cysteinylglycine [cytoplasm] + proton [cytoplasm] + hydrogenphosphate [cytoplasm] | several | - | ERR1022342.contigs.RAST.CDS.2084 or ERR1022342.contigs.RAST.CDS.1394 or ERR1022342.contigs.RAST.CDS.2409 or ERR1022342.contigs.RAST.CDS.1396 or ERR1022342.contigs.RAST.CDS.2082 or ERR1022342.contigs.RAST.CDS.2440 or ERR1022342.contigs.RAST.CDS.2083 or ERR1022342.contigs.RAST.CDS.1393 or ERR1022342.contigs.RAST.CDS.2437 or ERR1022342.contigs.RAST.CDS.2406 or ERR1022342.contigs.RAST.CDS.1392 or ERR1022342.contigs.RAST.CDS.2085 | -
CO2t: CO2 Transporter via Diffusion | Carbon dioxide [extracellular] ⇌ Carbon dioxide [cytoplasm] | several | - | - | -
COBALTt5: cobalt transport in/out via permease (no H+) | Co2+ [cytoplasm] ⇌ Co2+ [extracellular] | several | - | ERR1022342.contigs.RAST.CDS.1134 | -
CRO4t3: chromate transport out via proton antiport | chromate [cytoplasm] + proton [extracellular] ⇌ chromate [extracellular] + proton [cytoplasm] | several | - | ERR1022342.contigs.RAST.CDS.3317 | -
DAPabc: M-diaminopimelic acid ABC transport | meso-2,6-Diaminoheptanedioate [extracellular] + ATP [cytoplasm] + Water [cytoplasm] → meso-2,6-Diaminoheptanedioate [cytoplasm] + ADP [cytoplasm] + proton [cytoplasm] + hydrogenphosphate [cytoplasm] | several | - | - | -
DRIBabc: Deoxyribose transport via ABC system | ATP [cytoplasm] + 2-deoxy-D-ribose [extracellular] + Water [cytoplasm] → ADP [cytoplasm] + 2-deoxy-D-ribose [cytoplasm] + proton [cytoplasm] + hydrogenphosphate [cytoplasm] | several | - | unknown genes and (ERR1022342.contigs.RAST.CDS.1355 or ERR1022342.contigs.RAST.CDS.2772 or ERR1022342.contigs.RAST.CDS.2252) and (ERR1022342.contigs.RAST.CDS.2771 or ERR1022342.contigs.RAST.CDS.2373 or ERR1022342.contigs.RAST.CDS.2251 or ERR1022342.contigs.RAST.CDS.1356) | -
D_LACt2: D-Lactate Transport via Proton Symport | proton [extracellular] + D-lactate [extracellular] ⇌ proton [cytoplasm] + D-lactate [cytoplasm] | several | - | - | -
FE2abc: iron (II) transport via ABC system | ATP [cytoplasm] + Fe2+ [extracellular] + Water [cytoplasm] → ADP [cytoplasm] + Fe2+ [cytoplasm] + proton [cytoplasm] + hydrogenphosphate [cytoplasm] | several | - | ERR1022342.contigs.RAST.CDS.2751 or ERR1022342.contigs.RAST.CDS.616 | -
FE3abc: iron (III) transport via ABC system | ATP [cytoplasm] + Fe3+ [extracellular] + Water [cytoplasm] → ADP [cytoplasm] + Fe3+ [cytoplasm] + proton [cytoplasm] + hydrogenphosphate [cytoplasm] | several | 3.6.3.30 | - | -
FOLt: Folate Transport via Proton Symport | Folate [extracellular] + proton [extracellular] ⇌ Folate [cytoplasm] + proton [cytoplasm] | several | - | - | -
FORt2r: formate transport in via proton symport | Formate [extracellular] + proton [extracellular] ⇌ Formate [cytoplasm] + proton [cytoplasm] | several | - | ERR1022342.contigs.RAST.CDS.2147 or ERR1022342.contigs.RAST.CDS.1074 | -
FRUpts: D-fructose transport via PEP:Pyr PTS | D-Fructose [extracellular] + Phosphoenolpyruvate [cytoplasm] → D-Fructose 1-phosphate [cytoplasm] + Pyruvate [cytoplasm] | several | - | ERR1022342.contigs.RAST.CDS.3258 and unknown genes and ERR1022342.contigs.RAST.CDS.3257 | -
GALTpts: Galactitol transport via PEP:Pyr PTS | galactitol [extracellular] + Phosphoenolpyruvate [cytoplasm] → Galactitol 1-phosphate [cytoplasm] + Pyruvate [cytoplasm] | several | - | unknown genes and ERR1022342.contigs.RAST.CDS.3258 and unknown gene and ERR1022342.contigs.RAST.CDS.3257 | -
GALabc: D-galactose transport via ABC system | ATP [cytoplasm] + D-Galactose [extracellular] + Water [cytoplasm] → ADP [cytoplasm] + D-Galactose [cytoplasm] + proton [cytoplasm] + hydrogenphosphate [cytoplasm] | several | 3.6.3.17 | ERR1022342.contigs.RAST.CDS.1580 and ERR1022342.contigs.RAST.CDS.1584 and ERR1022342.contigs.RAST.CDS.1585 | -
GAMpts: D-glucosamine transport via PEP:Pyr PTS | D-Glucosamine [extracellular] + Phosphoenolpyruvate [cytoplasm] → D-Glucosamine 6-phosphate [cytoplasm] + Pyruvate [cytoplasm] | several | - | ERR1022342.contigs.RAST.CDS.3257 and ERR1022342.contigs.RAST.CDS.3258 | -
GLCabc: D-glucose transport via ABC system | ATP [cytoplasm] + D-glucose [extracellular] + Water [cytoplasm] → ADP [cytoplasm] + D-glucose [cytoplasm] + proton [cytoplasm] + hydrogenphosphate [cytoplasm] | several | 3.6.3.17 | ((ERR1022342.contigs.RAST.CDS.2759 or ERR1022342.contigs.RAST.CDS.2685) and (ERR1022342.contigs.RAST.CDS.907 or ERR1022342.contigs.RAST.CDS.2684) and ERR1022342.contigs.RAST.CDS.2686) or ERR1022342.contigs.RAST.CDS.2627 | -
GLCpts: D-glucose transport via PEP:Pyr PTS | D-glucose [extracellular] + Phosphoenolpyruvate [cytoplasm] → D-Glucose 6-phosphate [cytoplasm] + Pyruvate [cytoplasm] | several | - | (ERR1022342.contigs.RAST.CDS.3254 and unknown genes or (ERR1022342.contigs.RAST.CDS.3258 and unknown genes and ERR1022342.contigs.RAST.CDS.3254 and ERR1022342.contigs.RAST.CDS.3257) | -
GLNabc: L-glutamine transport via ABC system | ATP [cytoplasm] + L-glutamine [extracellular] + Water [cytoplasm] → ADP [cytoplasm] + L-glutamine [cytoplasm] + proton [cytoplasm] + hydrogenphosphate [cytoplasm] | several | 3.6.3.21 | unknown gene and ERR1022342.contigs.RAST.CDS.1590 and unknown gene | -
GLYASNabc: Glycyl-L-asparagine transport via ABC system | ATP [cytoplasm] + Glycyl-L-asparagine [extracellular] + Water [cytoplasm] → ADP [cytoplasm] + Glycyl-L-asparagine [cytoplasm] + proton [cytoplasm] + hydrogenphosphate [cytoplasm] | several | - | ERR1022342.contigs.RAST.CDS.1394 or ERR1022342.contigs.RAST.CDS.2409 or ERR1022342.contigs.RAST.CDS.2084 or ERR1022342.contigs.RAST.CDS.1396 or ERR1022342.contigs.RAST.CDS.2082 or ERR1022342.contigs.RAST.CDS.2083 or ERR1022342.contigs.RAST.CDS.1393 or ERR1022342.contigs.RAST.CDS.2440 or ERR1022342.contigs.RAST.CDS.2437 or ERR1022342.contigs.RAST.CDS.2406 or ERR1022342.contigs.RAST.CDS.1392 or ERR1022342.contigs.RAST.CDS.2085 | -
GLYASPabc: Glycyl-L-aspartate transport via ABC system | ATP [cytoplasm] + Glycyl-L-aspartate [extracellular] + Water [cytoplasm] → ADP [cytoplasm] + Glycyl-L-aspartate [cytoplasm] + proton [cytoplasm] + hydrogenphosphate [cytoplasm] | several | - | ERR1022342.contigs.RAST.CDS.2409 or ERR1022342.contigs.RAST.CDS.1394 or ERR1022342.contigs.RAST.CDS.2084 or ERR1022342.contigs.RAST.CDS.1396 or ERR1022342.contigs.RAST.CDS.2082 or ERR1022342.contigs.RAST.CDS.1393 or ERR1022342.contigs.RAST.CDS.2083 or ERR1022342.contigs.RAST.CDS.2440 or ERR1022342.contigs.RAST.CDS.2437 or ERR1022342.contigs.RAST.CDS.2085 or ERR1022342.contigs.RAST.CDS.1392 or ERR1022342.contigs.RAST.CDS.2406 | -
GLYC3Pabc: sn-Glycerol 3-phosphate transport via ABC system | ATP [cytoplasm] + Glycerol 3-phosphate [extracellular] + Water [cytoplasm] → ADP [cytoplasm] + Glycerol 3-phosphate [cytoplasm] + proton [cytoplasm] + hydrogenphosphate [cytoplasm] | several | 3.6.3.20 | ERR1022342.contigs.RAST.CDS.2210 | -
GLYCYSabc: Gly-Cys ABC transporter | ATP [cytoplasm] + Gly-Cys [extracellular] + Water [cytoplasm] → ADP [cytoplasm] + Gly-Cys [cytoplasm] + proton [cytoplasm] + hydrogenphosphate [cytoplasm] | several | - | ERR1022342.contigs.RAST.CDS.2409 or ERR1022342.contigs.RAST.CDS.1394 or ERR1022342.contigs.RAST.CDS.2084 or ERR1022342.contigs.RAST.CDS.1396 or ERR1022342.contigs.RAST.CDS.2082 or ERR1022342.contigs.RAST.CDS.1393 or ERR1022342.contigs.RAST.CDS.2083 or ERR1022342.contigs.RAST.CDS.2440 or ERR1022342.contigs.RAST.CDS.2437 or ERR1022342.contigs.RAST.CDS.2085 or ERR1022342.contigs.RAST.CDS.1392 or ERR1022342.contigs.RAST.CDS.2406 | -
GLYGLNabc: Glycyl-L-glutamine transport via ABC system | ATP [cytoplasm] + Glycyl-L-glutamine [extracellular] + Water [cytoplasm] → ADP [cytoplasm] + Glycyl-L-glutamine [cytoplasm] + proton [cytoplasm] + hydrogenphosphate [cytoplasm] | several | - | ERR1022342.contigs.RAST.CDS.2084 or ERR1022342.contigs.RAST.CDS.2409 or ERR1022342.contigs.RAST.CDS.1394 or ERR1022342.contigs.RAST.CDS.2082 or ERR1022342.contigs.RAST.CDS.1396 or ERR1022342.contigs.RAST.CDS.2083 or ERR1022342.contigs.RAST.CDS.1393 or ERR1022342.contigs.RAST.CDS.2440 or ERR1022342.contigs.RAST.CDS.2437 or ERR1022342.contigs.RAST.CDS.2406 or ERR1022342.contigs.RAST.CDS.2085 or ERR1022342.contigs.RAST.CDS.1392 | -
GLYGLUabc: Glycyl-L-glutamate transport via ABC system | ATP [cytoplasm] + Glycyl-L-glutamate [extracellular] + Water [cytoplasm] → ADP [cytoplasm] + Glycyl-L-glutamate [cytoplasm] + proton [cytoplasm] + hydrogenphosphate [cytoplasm] | several | - | ERR1022342.contigs.RAST.CDS.1394 or ERR1022342.contigs.RAST.CDS.2409 or ERR1022342.contigs.RAST.CDS.2084 or ERR1022342.contigs.RAST.CDS.2082 or ERR1022342.contigs.RAST.CDS.1396 or ERR1022342.contigs.RAST.CDS.2440 or ERR1022342.contigs.RAST.CDS.2083 or ERR1022342.contigs.RAST.CDS.1393 or ERR1022342.contigs.RAST.CDS.2437 or ERR1022342.contigs.RAST.CDS.2085 or ERR1022342.contigs.RAST.CDS.1392 or ERR1022342.contigs.RAST.CDS.2406 | -
GLYLEUPEPT1tc: Transport of Glycylleucine by the Apical Pept1 Amino Acid Transporters | Glycylleucine [extracellular] + proton [extracellular] → Glycylleucine [cytoplasm] + proton [cytoplasm] | several | - | ERR1022342.contigs.RAST.CDS.2084 or ERR1022342.contigs.RAST.CDS.2409 or ERR1022342.contigs.RAST.CDS.1394 or ERR1022342.contigs.RAST.CDS.2082 or ERR1022342.contigs.RAST.CDS.1396 or ERR1022342.contigs.RAST.CDS.1393 or ERR1022342.contigs.RAST.CDS.2083 or ERR1022342.contigs.RAST.CDS.2440 or ERR1022342.contigs.RAST.CDS.2437 or ERR1022342.contigs.RAST.CDS.2406 or ERR1022342.contigs.RAST.CDS.1392 or ERR1022342.contigs.RAST.CDS.2085 | -
GLYMETabc: Glycyl-L-methionine transport via ABC system | ATP [cytoplasm] + Glycyl-L-methionine [extracellular] + Water [cytoplasm] → ADP [cytoplasm] + Glycyl-L-methionine [cytoplasm] + proton [cytoplasm] + hydrogenphosphate [cytoplasm] | several | - | ERR1022342.contigs.RAST.CDS.2084 or ERR1022342.contigs.RAST.CDS.2409 or ERR1022342.contigs.RAST.CDS.1394 or ERR1022342.contigs.RAST.CDS.1396 or ERR1022342.contigs.RAST.CDS.2082 or ERR1022342.contigs.RAST.CDS.1393 or ERR1022342.contigs.RAST.CDS.2083 or ERR1022342.contigs.RAST.CDS.2440 or ERR1022342.contigs.RAST.CDS.2437 or ERR1022342.contigs.RAST.CDS.1392 or ERR1022342.contigs.RAST.CDS.2085 or ERR1022342.contigs.RAST.CDS.2406 | -
GLYPHEabc: Glycyl-L-phenylalanine transport via ABC system | ATP [cytoplasm] + Glycylphenylalanine [extracellular] + Water [cytoplasm] → ADP [cytoplasm] + Glycylphenylalanine [cytoplasm] + proton [cytoplasm] + hydrogenphosphate [cytoplasm] | several | - | ERR1022342.contigs.RAST.CDS.1394 or ERR1022342.contigs.RAST.CDS.2409 or ERR1022342.contigs.RAST.CDS.2084 or ERR1022342.contigs.RAST.CDS.1396 or ERR1022342.contigs.RAST.CDS.2082 or ERR1022342.contigs.RAST.CDS.2083 or ERR1022342.contigs.RAST.CDS.1393 or ERR1022342.contigs.RAST.CDS.2440 or ERR1022342.contigs.RAST.CDS.2437 or ERR1022342.contigs.RAST.CDS.2085 or ERR1022342.contigs.RAST.CDS.1392 or ERR1022342.contigs.RAST.CDS.2406 | -